Aromatic amino acid biosynthesis in Scardovia inopinata JCM 12537

Genome GCF_001042695.1 (Actinomycetota); 14 of 23 orthologous groups present.

- AroG1, 3-deoxy-D-arabino-heptulosonate 7-phosphate (DAHP) synthase (COG0722; EC 2.5.1.54): SCIP_RS01205 (WP_006292671.1, 387 aa)
  D-erythrose 4-phosphate + phosphoenolpyruvate + H2O = 7-phospho-2-dehydro-3-deoxy-D-arabino-heptonate + phosphate
- AroB, 3-dehydroquinate synthetase (COG0337; EC 4.2.3.4): SCIP_RS03050 (WP_006293052.1, 579 aa)
  7-phospho-2-dehydro-3-deoxy-D-arabino-heptonate = 3-dehydroquinate + phosphate
- AroQ, 3-dehydroquinate dehydratase (COG0757; EC 4.2.1.10): SCIP_RS03055 (WP_231288017.1, 147 aa)
  3-dehydroquinate = 3-dehydroshikimate + H2O
- AroE, Shikimate 5-dehydrogenase (COG0169; EC 1.1.1.25): SCIP_RS02420 (WP_006292934.1, 302 aa)
  shikimate + NADP(+) = 3-dehydroshikimate + NADPH + H(+)
- AroK, Shikimate kinase (COG0703; EC 2.7.1.71): SCIP_RS03050 (WP_006293052.1, 579 aa)
  shikimate + ATP = 3-phosphoshikimate + ADP + H(+)
- AroA, 5-enolpyruvylshikimate-3-phosphate synthase (COG0128; EC 2.5.1.19): SCIP_RS02825 (WP_006293007.1, 488 aa)
  3-phosphoshikimate + phosphoenolpyruvate = 5-O-(1-carboxyvinyl)-3-phosphoshikimate + phosphate
- AroC, Chorismate synthase (COG0082; EC 4.2.3.5): SCIP_RS03045 (WP_006293051.1, 410 aa)
  5-O-(1-carboxyvinyl)-3-phosphoshikimate = chorismate + phosphate
- PheA, Chorismate mutase (COG1605; EC 5.4.99.5): SCIP_RS06545 (WP_050752392.1, 104 aa)
  chorismate = prephenate
- TyrA, Prephenate dehydrogenase (COG0287; EC 1.3.1.12): SCIP_RS04180 (WP_048349267.1, 356 aa)
  prephenate + NAD(+) = 3-(4-hydroxyphenyl)pyruvate + CO2 + NADH
- TrpD, Anthranilate phosphoribosyltransferase glycosyltransferase domain (COG0547; EC 2.4.2.18): SCIP_RS06015 (WP_006293611.1, 340 aa)
  N-(5-phospho-beta-D-ribosyl)anthranilate + diphosphate = 5-phospho-alpha-D-ribose 1-diphosphate + anthranilate
- TrpF, Phosphoribosylanthranilate isomerase (COG0135; EC 5.3.1.24): SCIP_RS06025 (WP_048349278.1, 238 aa)
  N-(5-phospho-beta-D-ribosyl)anthranilate = 1-(2-carboxyphenylamino)-1-deoxy-D-ribulose 5-phosphate
- TrpC, Indole-3-glycerol phosphate synthase (COG0134; EC 4.1.1.48): SCIP_RS06020 (WP_006293610.1, 284 aa)
  1-(2-carboxyphenylamino)-1-deoxy-D-ribulose 5-phosphate + H(+) = (1S,2R)-1-C-(indol-3-yl)glycerol 3-phosphate + CO2 + H2O
- TrpA, Tryptophan synthase alpha chain (COG0159; EC 4.2.1.20): SCIP_RS06035 (WP_006293609.1, 263 aa)
  (1S,2R)-1-C-(indol-3-yl)glycerol 3-phosphate + L-serine = D-glyceraldehyde 3-phosphate + L-tryptophan + H2O
- TrpB, Tryptophan synthase beta chain (COG0133; EC 4.2.1.20): SCIP_RS06030 (WP_040591294.1, 394 aa)
  (1S,2R)-1-C-(indol-3-yl)glycerol 3-phosphate + L-serine = D-glyceraldehyde 3-phosphate + L-tryptophan + H2O
Not found in this genome: AroGA (COG2876), AroG2 (COG3200), AroD (COG0710), AroK2 (COG1685), AroH (COG4401), PheA2 (COG0077), TrpE (COG0147), PabA (COG0512), TrpB2 (COG1350)
